Organism: Methylobacterium gossipiicola. Proteins placed by automatic annotation (unreviewed entries).

Member: magnesium-protoporphyrin IX monomethyl ester (oxidative) cyclase (EC 1.14.13.81). Genes: acsF (SAMN05192565_11354, A0A1I2V4K8)
  Mg-protoporphyrin IX 13-monomethyl ester + 3 NADPH + 3 O2 + 2 H(+) = 3,8-divinyl protochlorophyllide a + 3 NADP(+) + 5 H2O [RHEA:33235]

Pathway: chlorophyll biosynthesis (porphyrin-containing compound metabolism) in Methylobacterium gossipiicola.
